MapMan bin: not assigned > no ontology > armadillo/beta-catenin repeat family protein;protein
Species: Chlamydomonas reinhardtii
Database: MapMan bin assignment (MapMan 3, JGI v5.5)
Parent bin: not assigned > no ontology
Child terms with annotated genes: not assigned > no ontology > armadillo/beta-catenin repeat family protein;protein > co-chaperones;protein (1)

not assigned > no ontology > armadillo/beta-catenin repeat family protein;protein > co-chaperones;protein (1):
- CHLRE_09g397512v5 (uncharacterized protein)
